L-kynurenine degradation in Knoellia remsis

Class: Amino-acid degradation. Proteins placed by automatic annotation (unreviewed entries).

Sub-pathway: L-alanine and anthranilate from L-kynurenine
Step 1 of 1: kynureninase (EC 3.7.1.3). Genes: BCF74_11851 (A0A2T0UFL1)
  3-hydroxy-L-kynurenine + H2O = 3-hydroxyanthranilate + L-alanine + H(+) [RHEA:25143]
  L-kynurenine + H2O = anthranilate + L-alanine + H(+) [RHEA:16813]
